(S)-3-hydroxy-3-methylglutaryl-CoA degradation in Shewanella woodyi ATCC 51908

Class: Metabolic intermediate metabolism. Proteins placed by automatic annotation (unreviewed entries).

Sub-pathway: acetoacetate from (S)-3-hydroxy-3-methylglutaryl-CoA
Step 1 of 1: hydroxymethylglutaryl-CoA lyase (EC 4.1.3.4). Genes: Swoo_3227 (B1KNN9)
  (3S)-3-hydroxy-3-methylglutaryl-CoA = acetoacetate + acetyl-CoA [RHEA:24404]
